L-methionine biosynthesis via salvage pathway in Thermodesulfatator indicus DSM 15286

Class: Amino-acid biosynthesis. Proteins placed by automatic annotation (unreviewed entries).

Sub-pathway: L-methionine from S-methyl-5-thio-alpha-D-ribose 1-phosphate
Step 1 of 6: S-methyl-5-thioribose-1-phosphate isomerase (EC 5.3.1.23). Genes: mtnA (Thein_1319, F8A976)
  5-(methylsulfanyl)-alpha-D-ribose 1-phosphate = 5-(methylsulfanyl)-D-ribulose 1-phosphate [RHEA:19989]
